Organism: Chitinophaga arvensicola. Proteins placed by automatic annotation (unreviewed entries).

Sub-pathway: dUMP from dCTP (dUTP route)
Step 2 of 2: dUTP diphosphatase (EC 3.6.1.23). Genes: dut (SAMN04488122_0184, A0A1I0NHP8)
  dUTP + H2O = dUMP + diphosphate + H(+) [RHEA:10248]

Pathway: dUMP biosynthesis (pyrimidine metabolism) in Chitinophaga arvensicola.
